# RNA processing > RNA surveillance > mRNA deadenylation-dependent decay > mRNA deadenylation > CCR4-NOT complex > component NOT2

Organism: Magnolia biondii
Source: MapMan bin assignment (PLAZA 5.0)

Genes assigned to this bin (1):
- MBI10_g36212_MAGBIO

Identifier: 16.4.2.1.2.4
Parent bin: RNA processing > RNA surveillance > mRNA deadenylation-dependent decay > mRNA deadenylation > CCR4-NOT complex
